flavin biosynthesis I (bacteria and plants)

Organism: Spirodela polyrhiza
Source: SpirodelaCyc enzyme list, placed on PMN pathways by enzyme name (computationally predicted pathway/genome database)

Identifier: RIBOSYN2-PWY
Synonyms: riboflavin, FMN and FAD biosynthesis; vitamin B2 biosynthesis
Pathway class: Flavin Biosynthesis
Evidence in the reference record: experimental

Summary (from the reference record of this pathway):
General background: Riboflavin (vitamin B2) is produced exclusively in microorganisms and plants and has to be taken up by humans through their diet. In addition, a large amount of riboflavin is manufactured biotechnically to satisfy the need for this vitamin in human and animal nutrition and as a food colorant [PMID 16010344]. Riboflavin is the precursor for the flavocoenzymes FMN and FAD which constitute essential cofactors in crucial life processes in all organisms such as electron transport, photosynthesis, fatty acid oxidation and vitamin metabolism [PMID 16183635]. About the pathway: The biosynthesis of riboflavin is fed by two branches and is built from one molecule of GTP and two molecules of ribulose 5-phosphate. The first committed step in the pathway is catalyzed by GTP cyclohydrolase II which is a bifunctional enzyme also expressing 3,4-dihydroxy-2-butanone 4-phosphate synthase activity. Therefore the enzyme catalyzes the first steps in both branches, i.e. the formation of the pyrimidine and of the carbohydrate from GTP and ribulose-5-phosphate, respectively [PMID 7642114] [PMID 10783978]. The deamination of the reaction product 2,5-diamino-6-ribosylamino-4(3H)-pyrimidinone 5'-phosphate to form 5-amino-6-ribosylamino-2,4(1H,3H)-pyrimidinedione 5'-phosphate is carried out by diaminohydroxyphosphoribosylaminopyrimidine deaminase which activity has been demonstrated in Arabidopsis thaliana [PMID 15208317]. The further metabolization to 5-amino-6-ribitylamino-2,4(1H,3H)-pyrimidinedione occurs by the consecutive action of a reductase and a phosphatase which both have not yet been identified in Arabidopsis. The condensation of that pyrimidine derivative with 3,4-dihydroxy-2-butanone-4-phosphate (from the ribulose 5-phosphate branch) to afford 6,7-dimethyl-8-ribityllumazine is carried out by 6,7-dimethyl-8-ribityllumazine (DMRL) synthase [PMID 10419541], an enzyme with a complex structure of 60 identical 16.5-kDa subunits [PMID 10595538]. The following dismutation of 6,7-dimethyl-8-ribityllumazine to form riboflavin is catalyzed by riboflavin synthase. The dismutation side-product 5-amino-6-ribitylamino-2,4(1H,3H)-pyrimidinedione is than recycled and fed back to the riboflavin biosynthetic route [PMID 15927885]. Beyond the scope of riboflavin biosynthesis the formation of the flavocoenzymes FMN and FAD is catalyzed by two phosphotransferases, i.e. riboflavin kinase and FMN adenylyltransferase, respectively. The former enzyme has been identified and characterized in Arabidopsis actually demonstrating the bifunctional nature of the enzyme as riboflavin synthase/FMN hydrolase [PMID 16183635].

Steps:
1. 4 H2O + GTP => 3 H+ + 2 phosphate + 2,5-diamino-6-(5-phospho-D-ribosylamino)pyrimidin-4(3H)-one + formate (EC 3.5.4.25; GTP-CYCLOHYDRO-II-RXN)
   enzyme: GTP cyclohydrolase II, encoded by SPIPO5G0032700, SPIPO31G0003100
2. H+ + H2O + 2,5-diamino-6-(5-phospho-D-ribosylamino)pyrimidin-4(3H)-one => 5-amino-6-(5-phospho-D-ribosylamino)uracil + ammonium (EC 3.5.4.26; RIBOFLAVINSYNDEAM-RXN)
   enzyme: diaminohydroxyphosphoribosylaminopyrimidine deaminase, encoded by SPIPO1G0097900, SPIPO11G0053300
3. 5-amino-6-(5-phospho-D-ribosylamino)uracil + NADPH + H+ => 5-amino-6-(5-phospho-D-ribitylamino)uracil + NADP+ (EC 1.1.1.193; RIBOFLAVINSYNREDUC-RXN)
   enzyme: 5-amino-6-(5-phosphoribosylamino)uracil reductase, encoded by SPIPO4G0042600
4. 5-amino-6-(5-phospho-D-ribitylamino)uracil + H2O => 5-amino-6-(D-ribitylamino)uracil + phosphate (EC 3.1.3.104; RIBOPHOSPHAT-RXN)
   enzyme: 5-amino-6-(5-phospho-D-ribitylamino)uracil phosphatase, encoded by SPIPO1G0031200, SPIPO3G0002200
5. D-ribulose 5-phosphate => H+ + formate + 1-deoxy-L-glycero-tetrulose 4-phosphate (EC 4.1.99.12; DIOHBUTANONEPSYN-RXN)
   enzyme: 3,4-dihydroxy-2-butanone-4-phosphate synthase, encoded by SPIPO5G0032700, SPIPO31G0003100
6. 5-amino-6-(D-ribitylamino)uracil + 1-deoxy-L-glycero-tetrulose 4-phosphate => H+ + 6,7-dimethyl-8-(1-D-ribityl)lumazine + phosphate + 2 H2O (EC 2.5.1.78; LUMAZINESYN-RXN)
   enzyme: 6,7-dimethyl-8-ribityllumazine synthase, encoded by SPIPO7G0054200
   follows step 4
7. H+ + 2 6,7-dimethyl-8-(1-D-ribityl)lumazine => 5-amino-6-(D-ribitylamino)uracil + riboflavin (EC 2.5.1.9; RIBOFLAVIN-SYN-RXN)
   enzyme: riboflavin synthase, encoded by SPIPO14G0025700
8. ATP + riboflavin => FMN + ADP + H+ (EC 2.7.1.26; RIBOFLAVINKIN-RXN)
   enzyme: riboflavin kinase, encoded by SPIPO19G0009600, SPIPO11G0060700
9. FMN + ATP + H+ <=> FAD + diphosphate (EC 2.7.7.2; FADSYN-RXN)
   enzyme: FMN adenylyltransferase, encoded by SPIPO1G0095600, SPIPO9G0006400

Genes (13): SPIPO5G0032700, SPIPO31G0003100, SPIPO1G0097900, SPIPO11G0053300, SPIPO4G0042600, SPIPO1G0031200, SPIPO3G0002200, SPIPO7G0054200, SPIPO14G0025700, SPIPO19G0009600, SPIPO11G0060700, SPIPO1G0095600, SPIPO9G0006400
